MapMan bin: Cytoskeleton organisation > actin and tubulin folding > post-CCT Tubulin folding pathway > tubulin folding cofactor (ARL2)
Species: Beta vulgaris
Database: MapMan bin assignment (PLAZA 5.0)
Identifier: 20.3.3.2
Parent bin: Cytoskeleton organisation > actin and tubulin folding > post-CCT Tubulin folding pathway

Genes assigned to this bin (2):
- EL10Ac6g15558
- EL10Ac7g16258
